Phytohormone action > jasmonic acid > biosynthesis > OPC-8:CoA synthetase (ACS)
Carpinus fangiana, MapMan bin assignment (PLAZA 5.0)

Identifier: 11.7.1.7
Parent bin: Phytohormone action > jasmonic acid > biosynthesis

Genes assigned to this bin (2):
- Cfa013792
- Cfa014050
